Two-component system - Klebsiella terrigena
KEGG pathway rtg02020
Organism: Klebsiella terrigena (Prokaryotes > Bacteria > Enterobacteria > Klebsiella)
Projected from a reference pathway through KEGG orthologs, so not all of it need apply to this organism.
Class: Environmental Information Processing > Signal transduction

## Interactions and regulation (reference wiring, genes placed by orthology)
- Orthophosphate is linked to phoR (relation type not given).
- phoR activates phoB by phosphorylation.
- phoB induces expression of phoA.
- Magnesium cation is linked to phoQ_2 (relation type not given).
- phoQ_2 activates phoP_2 by phosphorylation.
- phoP_2 induces expression of phoC_2.
- Polymyxin B is linked to phoQ_2 (relation type not given).
- Potassium cation is linked to envZ_1 (relation type not given).
- envZ_1 activates ompR_1 by phosphorylation.
- ompR_1 induces expression of ompC_1 and ompF/ompC_4.
- rstB_1 activates rstA by phosphorylation.
- cpxA activates yycF_2 by phosphorylation.
- yycF_2 induces expression of degP and mzrA.
- mzrA activates envZ_1.
- creC_1 activates creB_2 by phosphorylation.
- Fe3+ is linked to basS (relation type not given).
- basS activates basR_2 by phosphorylation.
- basR_2 induces expression of arnB_1.
- Copper is linked to cusS_1 group (cusS_1, cusS_3, cusS_4, NCTC13098_04603 [cusS]) (relation type not given).
- cusS_1 group activates cusR_1 group (cusR_1, copR_1, copR_2, cusR_2) by phosphorylation.
- cusR_1 group induces expression of cusC_1/cusC_2, cusF_1/cusF_2, cusB_1/cusB_2 and cusA_1/cusA_3.
- baeS activates baeR by phosphorylation.
- baeR induces expression of mdtD.
- baeR represses expression of mdtC_8 and mdtC_7.
- L-Noradrenaline/L-Adrenaline activates qseC.
- qseC activates basR_1 by phosphorylation.
- Potassium cation activates kdpD_1/kdpD_2.
- kdpD_1/kdpD_2 activates kdpE by phosphorylation.
- kdpE induces expression of kdpB_1.
- L-Noradrenaline/L-Adrenaline is linked to qseC (relation type not given).

## Genes
- phoR (NCTC13098_05855): Phosphate regulon sensor protein phoR [K07636; EC 2.7.13.3]
- phoB (NCTC13098_05856): Phosphate regulon transcriptional regulatory protein phoB [K07657]
- phoA (NCTC13098_05871): Alkaline phosphatase precursor [K01077; EC 3.1.3.1]
- pstS_2 (NCTC13098_07222): Phosphate-binding protein pstS precursor [K02040]
- phoQ_2 (NCTC13098_04403): Virulence sensor histidine kinase PhoQ [K07637; EC 2.7.13.3]
- phoP_2 (NCTC13098_04401): Transcriptional regulatory protein phoP [K07660]
- phoC_2 (NCTC13098_04223): Major phosphate-irrepressible acid phosphatase precursor [K09474; EC 3.1.3.2]
- envZ_1 (NCTC13098_00437): Osmolarity sensor protein EnvZ [K07638; EC 2.7.13.3]
- ompR_1 (NCTC13098_00436): Transcriptional regulatory protein OmpR [K07659]
- ompC_1 (NCTC13098_02057): Porin ompk36 [K09475]
- ompF (NCTC13098_02631): Porin OmpF [K09476]
- ompC_4 (NCTC13098_05019): Porin ompk36 [K09476]
- cpxA (NCTC13098_07115): Sensor protein CpxA [K07640; EC 2.7.13.3]
- yycF_2 (NCTC13098_07114): Transcriptional regulatory protein YycF [K07662]
- mzrA (NCTC13098_00791): Modulator protein MzrA [K25864]
- rstB_1 (NCTC13098_03365): Sensor protein RstB [K07639; EC 2.7.13.3]
- rstA (NCTC13098_03366): Transcriptional regulatory protein RstA [K07661]
- degP (NCTC13098_06092): Periplasmic serine endoprotease DegP precursor [K04771; EC 3.4.21.107]
- creC_1 (NCTC13098_06331): Sensor protein CreC [K07641; EC 2.7.13.3]
- creB_2 (NCTC13098_06333): Transcriptional regulatory protein CreB [K07663]
- baeS (NCTC13098_02299): Signal transduction histidine-protein kinase BaeS [K07642; EC 2.7.13.3]
- baeR (NCTC13098_02298): Transcriptional regulatory protein BaeR [K07664]
- mdtC_8 (NCTC13098_02308): Multidrug transporter MdtC [K07799]
- mdtC_7 (NCTC13098_02307): Multidrug transporter MdtC [K07788]
- mdtD (NCTC13098_02300): Putative multidrug resistance protein MdtD [K18326]
- basS (NCTC13098_05224): Sensor protein BasS [K07643; EC 2.7.13.3]
- basR_2 (NCTC13098_05223): Transcriptional regulatory protein BasR [K07771]
- arnB_1 (NCTC13098_00331): UDP-4-amino-4-deoxy-L-arabinose--oxoglutarate aminotransferase [K07806; EC 2.6.1.87]
- cusS_1 (NCTC13098_04585): Sensor kinase CusS [K07644; EC 2.7.13.3]
- NCTC13098_04603: sensor kinase CusS [K07644; EC 2.7.13.3]
- cusS_3 (NCTC13098_05960): Sensor kinase CusS [K07644; EC 2.7.13.3]
- cusS_4 (NCTC13098_06510): Sensor kinase CusS [K07644; EC 2.7.13.3]
- cusR_1 (NCTC13098_04586): Transcriptional regulatory protein CusR [K07665]
- copR_1 (NCTC13098_04602): Transcriptional activator protein CopR [K07665]
- copR_2 (NCTC13098_05961): Transcriptional activator protein CopR [K07665]
- cusR_2 (NCTC13098_06511): Transcriptional regulatory protein CusR [K07665]
- cusC_1 (NCTC13098_04587): Cation efflux system protein CusC precursor [K07796]
- cusC_2 (NCTC13098_06512): Cation efflux system protein CusC precursor [K07796]
- cusF_1 (NCTC13098_04588): Cation efflux system protein CusF precursor [K07810]
- cusF_2 (NCTC13098_06513): Cation efflux system protein CusF precursor [K07810]
- cusB_1 (NCTC13098_04589): Cation efflux system protein CusB precursor [K07798]
- cusB_2 (NCTC13098_06514): Cation efflux system protein CusB precursor [K07798]
- cusA_1 (NCTC13098_04590): Cation efflux system protein CusA [K07787]
- cusA_3 (NCTC13098_06515): Cation efflux system protein CusA [K07787]
- qseC (NCTC13098_00907): Sensor protein qseC [K07645; EC 2.7.13.3]
- basR_1 (NCTC13098_00908): Transcriptional regulatory protein BasR [K07666]
- kdpD_1 (NCTC13098_05310): Sensor protein KdpD [K07646; EC 2.7.13.3]
- kdpD_2 (NCTC13098_05311): Sensor protein KdpD [K07646; EC 2.7.13.3]
- kdpE (NCTC13098_05312): KDP operon transcriptional regulatory protein KdpE [K07667]
- NCTC13098_05306: potassium-transporting ATPase subunit
- kdpB_1 (NCTC13098_05307): Potassium-transporting ATPase [K01547; EC 7.2.2.6]
- NCTC13098_05309: potassium-transporting ATPase subunit
